MapMan bin: Protein modification > phosphorylation > TKL protein kinase superfamily > protein kinase (LRR-IV)
Species: Manihot esculenta
Database: MapMan bin assignment (MapMan store resource 540)
Identifier: 18.4.1.4
Parent bin: Protein modification > phosphorylation > TKL protein kinase superfamily

Genes assigned to this bin (5):
LOC110609488, LOC110614421, LOC110618261, LOC110628591, LOC110631081
